Carbapenem biosynthesis - Streptomyces griseorubiginosus
KEGG pathway sge00332
Organism: Streptomyces griseorubiginosus (Prokaryotes > Bacteria > Actinomycetota > Streptomyces)
Genes are placed on KEGG's reference pathway by orthology. The organism may not use every step.
Class: Metabolism > Biosynthesis of other secondary metabolites

## Reactions
* L-Glutamate => L-Glutamyl 5-phosphate. ATP + L-Glutamate <=> ADP + L-Glutamyl 5-phosphate (R00239, EC 2.7.2.11). Catalysed by glutamate 5-kinase: proB (DWG14_05590).
* L-Glutamyl 5-phosphate => L-Glutamate 5-semialdehyde. L-Glutamate 5-semialdehyde + Orthophosphate + NADP+ <=> L-Glutamyl 5-phosphate + NADPH + H+ (R03313, EC 1.2.1.41). Catalysed by glutamate-5-semialdehyde dehydrogenase: proA_3 (DWG14_05592).
